Organism: Oryza sativa japonica
Source: OryzaCyc PMN 17 (computationally predicted pathway/genome database)

Reaction steps:
1. DIBOA-β-D-glucoside + dioxygen + 2-oxoglutarate => TRIBOA-β-D-glucoside + succinate + CO2 (EC 1.14.11.59)
   enzyme: 2,4-dihydroxy-1,4-benzoxazin-3-one-glucoside dioxygenase, encoded by Os08g0392100, Os03g0690500, Os08g0390200, Os08g0391700, Os08g0390700
2. S-adenosyl-L-methionine + TRIBOA-β-D-glucoside => DIMBOA-β-D-glucoside + S-adenosyl-L-homocysteine + H+ (EC 2.1.1.241)
   no enzyme is linked to this step in the database

Genes (5): Os08g0392100, Os03g0690500, Os08g0390200, Os08g0391700, Os08g0390700

This is the pathway DIMBOA-glucoside biosynthesis

Identifier: PWY-6950
Pathway class: Phytoalexin Biosynthesis
Linked pathways: DIBOA-β-D-glucoside -> DIBOA-glucoside biosynthesis
References: PMID 19577780, 10804466, 12239364, 18192444, 12359519

Summary:
Supporting evidence for this pathway in Oryza sativa Japonica Group: Enzyme(s) that catalyzes one or more of the key reactions in this pathway were predicted in Oryza sativa Japonica Group. Summary from MetaCyc: General Background Benzoxazinoids were identified in the early 1960s as secondary metabolites of the grasses (including the major agricultural crops maize (Zea mays), wheat (Triticum aestivum), and rye (Secale cereale)) that function as natural pesticides and exhibit allelopathic properties [PMID 10804466]. Benzoxazinoids are synthesized in two subfamilies of the Poaceae and sporadically in single species of the dicots [PMID 19577780]. They play an important role in defense against pests such as insects, pathogenic fungi and bacteria. The most common benzoxazinoids are DIBOA and DIMBOA. Since the aglycone benzoxazinoids are autotoxic, they are stored in glucosylated forms that have reduced chemical reactivity [PMID 10804466]. The glucosides are stored in the vacuoles [PMID 12239364]. This allows the plants to store the toxic compounds in anticipation of pathogen attacks, prompting the suggestion to name these compounds "phytoanticipins". For the synthesis of DIBOA-β-D-glucoside, please see DIBOA-glucoside biosynthesis. About This Pathway While DIBOA is the main benzoxazinoid in some plants, including barley, in most other benzoxazinoid-producing plants, such as maize, DIBOA-β-D-glucoside is further converted to DIMBOA-β-D-glucoside [PMID 19577780] by a two-step hydroxylation/methylation at position C7, catalyzed by G-7822 and G-14794, respectively [PMID 18192444]. In addition, DIMBOA-β-D-glucoside has been reported to be further methylated in maize into HMDBOA-Glc [PMID 12359519]. HMDBOA-Glc is relatively lipophilic amongst benzoxazinoid glucosides, a property that may affect its absorption by pathogens at the site of interaction [PMID 12359519]. A number of defense reaction elicitors (chitin and chitosan fragments, heavy metal ions such as copper and jasmonic acid) have been shown to lead to the production of HDMBOA-glucoside in wheat, maize and Job's Tears plants [PMID 11314951, 12359519].
